One subsystem of Gut microbiome atlas model msp_1378, a genome-scale metabolic model of unclassified Oscillibacter (metagenomic species pangenome msp_1378): 5 reactions.
The model file names no subsystems; reactions are grouped by the subsystem or pathway that their identifiers have in BiGG, VMH, KEGG or MetaCyc, so a group may be only a fragment of its pathway.

reaction | equation | compartment | EC | gene rule | PMID
Selenomethionine methanethiol-lyase (deaminating) | H2O + Selenomethionine <=> NH3 + 2-Oxobutyrate + Methaneselenol | cytosol | 4.4.1.11 | - | -
Selenocystathionine L-homocysteine-lyase (deaminating) | H2O + Selenocystathionine => NH3 + Pyruvate + Selenohomocysteine | cytosol | 4.4.1.8 | - | -
Hydrogen selenide:NADP+ oxidoreductase | 3 NADPH + 3 H+ + Selenite => 3 H2O + 3 NADP + Selenide | cytosol | 1.8.1.- | - | -
ATP:selenide, water phosphotransferase | H2O + ATP + Selenide <=> Phosphate + AMP + 2 H+ + Selenophosphate | cytosol | 2.7.9.3 | - | -
selenocysteine synthase | 2 H+ + Selenophosphate + L-Seryl-tRNA(Sec) <=> Phosphate + L-Selenocysteinyl-tRNA(Sec) | cytosol | 2.9.1.1 | - | -

Subsystem: Selenocompound metabolism